Riboflavin/FAD biosynthesis in Allobaculum mucilyticum 128

Genome GCF_022701195.1 (Erysipelotrichia); 2 of 12 orthologous groups present.

- RibF1, FAD synthase (COG0196; EC 2.7.7.2): KWG62_RS00675 (WP_230226370.1, 343 aa)
  FMN + ATP + H(+) = FAD + diphosphate
- RibL, FAD synthase (COG0615; EC 2.7.7.2): KWG62_RS06495 (WP_230227113.1, 448 aa)
  FMN + ATP + H(+) = FAD + diphosphate
Not found in this genome: ribA (COG0807), gch3 (COG2429), ArfB (COG1402), RibD1 (COG0117), RibD2 (COG1985), RibB (COG0108), RibE (COG0054), RibC (COG0307), RibCA (COG1731), RifK (COG1339)
